Glutamate metabolism in Pantoea alhagi LTYR 11Z
Subsystem of EMBL GEMs Pantoea alhagi LTYR 11Z, a genome-scale metabolic model of Pantoea alhagi LTYR 11Z. It holds 6 reactions and 8 genes.
The model file names no subsystems; reactions are grouped by the subsystem or pathway that their identifiers have in BiGG, VMH, KEGG or MetaCyc, so a group may be only a fragment of its pathway.

reaction | equation | compartment | EC | gene rule | PMID
GLUNpp: Glutaminase | L-Glutamine + H2O → L-Glutamate + Ammonium | periplasm | 6.3.5.5 | WP_085071560.1 | -
GLNS: Glutamine synthetase | ATP + L-Glutamate + Ammonium → ADP + L-Glutamine + H+ + Phosphate | cytosol | 6.3.1.2 | WP_085069241.1 or WP_085071207.1 | -
GLUN: Glutaminase | L-Glutamine + H2O → L-Glutamate + Ammonium | cytosol | 6.3.5.5 | WP_085071515.1 or WP_085071753.1 | -
GLUDxi: Glutamate dehydrogenase  NAD | L-Glutamate + H2O + NAD+ → 2-Oxoglutarate + H+ + NADH + Ammonium | cytosol | 1.4.1.4 | WP_085071957.1 | -
GLUDy: Glutamate dehydrogenase (NADP) | L-Glutamate + H2O + NADP+ ⇌ 2-Oxoglutarate + H+ + NADPH + Ammonium | cytosol | 1.4.1.4 | WP_085071957.1 | -
GLUSy: Glutamate synthase (NADPH) | 2-Oxoglutarate + L-Glutamine + H+ + NADPH → 2 L-Glutamate + NADP+ | cytosol | 1.4.1.13 | WP_085068347.1 and WP_085068349.1 | -